Protoheme biosynthesis in Vespula germanica

Class: Porphyrin-containing compound metabolism. Proteins placed by automatic annotation (unreviewed entries).

Sub-pathway: protoheme from protoporphyrin-IX
Step 1 of 1: protoporphyrin ferrochelatase (EC 4.98.1.1). Genes: HZH68_006286 (A0A834KB66)
  heme b + 2 H(+) = protoporphyrin IX + Fe(2+) [RHEA:22584]
